Organism: Mus musculus (translated from human by orthology)

Regulation collected from pathway and interaction resources:
- Calm1 (Calmodulin-1) activates [this gene product] [HINT, SIGNOR; PMID 33961781, 35271311, 30021165]
- Tanc2 (Protein TANC2) activates [this gene product] [SIGNOR; PMID 30021165]
- Signalling regulators without a cited paper, each acts on [this gene product]: Atm [SPIKE]
- Binding partners, no direction known: Ar [HPRD, Lit-BM-17; PMID 15604093, 24722188]; [this gene product] [DIP, DOMINO, HINT, HPRD, IntAct; PMID 22863567, 15014437]

Target: Kif1a
Identifier: A0A087WSU7